Asparagine biosynthesis III

Organism: Oryza officinalis
Source: Plant Reactome R-OOF-1119354; GO: L-asparagine biosynthetic process (GO:0070981)

Inferred computationally, by protein orthology, from the curated rice pathway; names of forms and residue numbers follow that pathway's proteins.

Parent pathway: Amino acid biosynthesis

Steps (the source gives no order):

(1) Formation of L-Asn catalyzed by asparagine synthase
Reaction: L-Gln + L-Asp + ATP + H2O → PPi + L-Glu + L-Asn + AMP
Takes place in: cytosol
Catalyst: asparagine synthetase, asparagine synthase (glutamine-hydrolyzing) activity (EC 6.3.5.4)
Where:
  L-Gln = L-glutamine zwitterion
  L-Asp = L-aspartate(1-)
  L-Glu = L-glutamate(1-)
  L-Asn = L-asparagine zwitterion
  asparagine synthetase = any of OfLcomp8764_c0_seq1, Homologues of asparagine synthase family protein
  Homologues of asparagine synthase family protein = any of OfLcomp251093_c0_seq1, OfLcomp21893_c0_seq1
Follows, from another pathway: Aspartate aminotransferase (in Aspartate biosynthesis I)

(2) Aspartate--ammonia ligase
Reaction: L-Asp + NH3 + ATP → PPi + L-Asn + AMP
Takes place in: cytosol
Catalyst: asparagine synthetase, aspartate-ammonia ligase activity (EC 6.3.1.1)

Participating genes (3): OfLcomp21893_c0_seq1, OfLcomp251093_c0_seq1, OfLcomp8764_c0_seq1